EMBL GEMs Bacillus akibai JCM 9157: Glycolysis
Organism: Bacillus akibai JCM 9157
4 reactions and 1 gene.
The model file names no subsystems; reactions are grouped by the subsystem or pathway that their identifiers have in BiGG, VMH, KEGG or MetaCyc, so a group may be only a fragment of its pathway.

reaction | equation | compartment | EC | gene rule | PMID
2DHGLCK: Dehydrogluconokinase | ATP + 2 H+ + 2-Dehydro-D-gluconate => ADP + 6-Phospho-2-dehydro-D-gluconate | cytosol | 2.7.1.13 | - | -
PGLCNDH: Phosphogluconate 2 dehydrogenase | NADPH + 6-Phospho-2-dehydro-D-gluconate <=> 6-Phospho-D-gluconate + 2 H+ + NADP+ | cytosol | 1.1.1.43 | WP_035663152.1 | -
GADktpp | FAD [cytosol] + D-Gluconate [periplasm] <=> FADH2 [cytosol] + 2-Dehydro-D-gluconate [periplasm] | several | 1.1.99.3 | - | -
PDH2 | CoA + FMN + H+ + Pyruvate => Acetyl-CoA + CO2 + Reduced FMN | cytosol | - | - | -